Organism: Marinobacter santoriniensis NKSG1. Proteins placed by automatic annotation (unreviewed entries).

Sub-pathway: menaquinol from 1,4-dihydroxy-2-naphthoate
Step 2 of 2: demethylmenaquinone methyltransferase (EC 2.1.1.163); 2-methoxy-6-polyprenyl-1,4-benzoquinol methylase (EC 2.1.1.201). Genes: ubiE (MSNKSG1_12057, M7D316)
  a 2-demethylmenaquinol + S-adenosyl-L-methionine = a menaquinol + S-adenosyl-L-homocysteine + H(+) [RHEA:42640]
  a 2-methoxy-6-(all-trans-polyprenyl)benzene-1,4-diol + S-adenosyl-L-methionine = a 5-methoxy-2-methyl-3-(all-trans-polyprenyl)benzene-1,4-diol + S-adenosyl-L-homocysteine + H(+) [RHEA:28286]

Not placed at a step:
Member: 1,4-dihydroxy-2-naphthoyl-CoA synthase (EC 4.1.3.36). Genes: menB (MSNKSG1_14417, M7CLK3)
  2-succinylbenzoyl-CoA + H(+) = 1,4-dihydroxy-2-naphthoyl-CoA + H2O [RHEA:26562]
Other members. Genes: MSNKSG1_13802 (M7CRR8)

Pathway: menaquinone biosynthesis (quinol/quinone metabolism) in Marinobacter santoriniensis NKSG1.
